Organism: Vitis vinifera
Source: PlantRegMap
Method: promoter scan with the factor's binding motif, no further support

Genes with the motif in their promoter (1046):
GSVIVG01016929001, GSVIVG01007963001, GSVIVG01023539001, GSVIVG01011072001, GSVIVG01031069001, GSVIVG01031418001, GSVIVG01006894001, GSVIVG01007703001, GSVIVG01036637001, GSVIVG01010583001, GSVIVG01013247001, GSVIVG01029494001, GSVIVG01034018001, GSVIVG01038271001, GSVIVG01002863001, GSVIVG01032844001, GSVIVG01003141001, GSVIVG01012679001, GSVIVG01035697001, GSVIVG01011704001, GSVIVG01027535001, GSVIVG01017543001, GSVIVG01000559001, GSVIVG01030716001, GSVIVG01033892001,
GSVIVG01023638001, GSVIVG01011958001, GSVIVG01037846001, GSVIVG01032456001, GSVIVG01012189001, GSVIVG01032858001, GSVIVG01003429001, GSVIVG01023982001, GSVIVG01001669001, GSVIVG01000233001, GSVIVG01009778001, GSVIVG01006029001, GSVIVG01011480001, GSVIVG01032590001, GSVIVG01022367001, GSVIVG01030183001, GSVIVG01018345001, GSVIVG01033425001, GSVIVG01006119001, GSVIVG01009746001, GSVIVG01007912001, GSVIVG01028401001, GSVIVG01026248001, GSVIVG01001851001, GSVIVG01027482001,
GSVIVG01003872001, GSVIVG01030657001, GSVIVG01029430001, GSVIVG01006132001, GSVIVG01026739001, GSVIVG01015876001, GSVIVG01022545001, GSVIVG01019484001, GSVIVG01002790001, GSVIVG01026750001, GSVIVG01027577001, GSVIVG01035033001, GSVIVG01009608001, GSVIVG01037330001, GSVIVG01012778001, GSVIVG01033302001, GSVIVG01019518001, GSVIVG01032236001, GSVIVG01003667001, GSVIVG01033321001, GSVIVG01003677001, GSVIVG01020072001, GSVIVG01015469001, GSVIVG01010112001, GSVIVG01006926001,
GSVIVG01024339001, GSVIVG01008493001, GSVIVG01032587001, GSVIVG01022284001, GSVIVG01022186001, GSVIVG01027864001, GSVIVG01032817001, GSVIVG01018434001, GSVIVG01026145001, GSVIVG01012733001, GSVIVG01003126001, GSVIVG01008040001, GSVIVG01009479001, GSVIVG01001128001, GSVIVG01014349001, GSVIVG01032162001, GSVIVG01008020001, GSVIVG01001369001, GSVIVG01028485001, GSVIVG01020147001, GSVIVG01027534001, GSVIVG01035137001, GSVIVG01033018001, GSVIVG01009396001, GSVIVG01004310001,
GSVIVG01002634001, GSVIVG01015482001, GSVIVG01019376001, GSVIVG01000176001, GSVIVG01008900001, GSVIVG01019483001, GSVIVG01009780001, GSVIVG01013573001, GSVIVG01021213001, GSVIVG01038719001, GSVIVG01034766001, GSVIVG01027562001, GSVIVG01029036001, GSVIVG01034860001, GSVIVG01033109001, GSVIVG01014113001, GSVIVG01027484001, GSVIVG01025552001, GSVIVG01031170001, GSVIVG01013839001, GSVIVG01018002001, GSVIVG01016505001, GSVIVG01027957001, GSVIVG01038522001, GSVIVG01028594001,
GSVIVG01030472001, GSVIVG01020465001, GSVIVG01035159001, GSVIVG01016905001, GSVIVG01012380001, GSVIVG01001572001, GSVIVG01026725001, GSVIVG01010986001, GSVIVG01007786001, GSVIVG01030706001, GSVIVG01019753001, GSVIVG01021486001, GSVIVG01008879001, GSVIVG01030648001, GSVIVG01009338001, GSVIVG01014046001, GSVIVG01020319001, GSVIVG01000349001, GSVIVG01027056001, GSVIVG01037264001, GSVIVG01036988001, GSVIVG01030268001, GSVIVG01028245001, GSVIVG01018781001, GSVIVG01018975001,
GSVIVG01017186001, GSVIVG01018387001, GSVIVG01009671001, GSVIVG01021354001, GSVIVG01034637001, GSVIVG01035377001, GSVIVG01008535001, GSVIVG01023696001, GSVIVG01035997001, GSVIVG01001651001, GSVIVG01021658001, GSVIVG01032357001, GSVIVG01018360001, GSVIVG01008018001, GSVIVG01015131001, GSVIVG01012834001, GSVIVG01020921001, GSVIVG01026430001, GSVIVG01020332001, GSVIVG01027040001, GSVIVG01009713001, GSVIVG01008855001, GSVIVG01026200001, GSVIVG01015360001, GSVIVG01030098001,
GSVIVG01037714001, GSVIVG01021113001, GSVIVG01034155001, GSVIVG01014684001, GSVIVG01000019001, GSVIVG01033689001, GSVIVG01013589001, GSVIVG01019876001, GSVIVG01027266001, GSVIVG01024181001, GSVIVG01038647001, GSVIVG01033949001, GSVIVG01011821001, GSVIVG01000659001, GSVIVG01012723001, GSVIVG01030514001, GSVIVG01001794001, GSVIVG01038356001, GSVIVG01032180001, GSVIVG01019743001, GSVIVG01024269001, GSVIVG01015587001, GSVIVG01024852001, GSVIVG01001078001, GSVIVG01003674001,
GSVIVG01025119001, GSVIVG01032908001, GSVIVG01036914001, GSVIVG01009033001, GSVIVG01008173001, GSVIVG01020031001, GSVIVG01017734001, GSVIVG01014388001, GSVIVG01032461001, GSVIVG01024280001, GSVIVG01013398001, GSVIVG01015352001, GSVIVG01021182001, GSVIVG01023713001, GSVIVG01002335001, GSVIVG01023951001, GSVIVG01012667001, GSVIVG01001955001, GSVIVG01034241001, GSVIVG01006468001, GSVIVG01008714001, GSVIVG01009928001, GSVIVG01026577001, GSVIVG01012174001, GSVIVG01012224001,
GSVIVG01001267001, GSVIVG01032997001, GSVIVG01030189001, GSVIVG01024632001, GSVIVG01026728001, GSVIVG01032954001, GSVIVG01024106001, GSVIVG01015035001, GSVIVG01001841001, GSVIVG01016101001, GSVIVG01025818001, GSVIVG01007190001, GSVIVG01003903001, GSVIVG01034166001, GSVIVG01022523001, GSVIVG01037677001, GSVIVG01036315001, GSVIVG01027467001, GSVIVG01009727001, GSVIVG01031844001, GSVIVG01022144001, GSVIVG01027043001, GSVIVG01014838001, GSVIVG01027402001, GSVIVG01030213001,
GSVIVG01009384001, GSVIVG01021675001, GSVIVG01004775001, GSVIVG01010592001, GSVIVG01032483001, GSVIVG01017805001, GSVIVG01012633001, GSVIVG01007071001, GSVIVG01025969001, GSVIVG01009518001, GSVIVG01015265001, GSVIVG01034788001, GSVIVG01032352001, GSVIVG01008852001, GSVIVG01020189001, GSVIVG01011911001, GSVIVG01018753001, GSVIVG01008883001, GSVIVG01003211001, GSVIVG01024140001, GSVIVG01018182001, GSVIVG01013166001, GSVIVG01016596001, GSVIVG01010995001, GSVIVG01010679001,
GSVIVG01036151001, GSVIVG01032713001, GSVIVG01001992001, GSVIVG01019355001, GSVIVG01034358001, GSVIVG01016700001, GSVIVG01036015001, GSVIVG01027723001, GSVIVG01019275001, GSVIVG01006778001, GSVIVG01035402001, GSVIVG01034242001, GSVIVG01019174001, GSVIVG01001277001, GSVIVG01018087001, GSVIVG01032709001, GSVIVG01026408001, GSVIVG01035713001, GSVIVG01000482001, GSVIVG01013821001, GSVIVG01000416001, GSVIVG01030396001, GSVIVG01022961001, GSVIVG01014428001, GSVIVG01014660001,
GSVIVG01013276001, GSVIVG01033188001, GSVIVG01038228001, GSVIVG01011701001, GSVIVG01033960001, GSVIVG01038099001, GSVIVG01032959001, GSVIVG01007843001, GSVIVG01035304001, GSVIVG01009098001, GSVIVG01035398001, GSVIVG01037331001, GSVIVG01035109001, GSVIVG01014187001, GSVIVG01036604001, GSVIVG01024808001, GSVIVG01003114001, GSVIVG01009005001, GSVIVG01030174001, GSVIVG01010216001, GSVIVG01018466001, GSVIVG01034162001, GSVIVG01013054001, GSVIVG01037896001, GSVIVG01002784001,
GSVIVG01021894001, GSVIVG01024477001, GSVIVG01009728001, GSVIVG01025002001, GSVIVG01012590001, GSVIVG01007758001, GSVIVG01021395001, GSVIVG01019860001, GSVIVG01033755001, GSVIVG01015037001, GSVIVG01008621001, GSVIVG01025605001, GSVIVG01034913001, GSVIVG01007431001, GSVIVG01009871001, GSVIVG01008036001, GSVIVG01001833001, GSVIVG01028260001, GSVIVG01002279001, GSVIVG01036602001, GSVIVG01030658001, GSVIVG01001692001, GSVIVG01027902001, GSVIVG01031828001, GSVIVG01000053001,
GSVIVG01021302001, GSVIVG01009433001, GSVIVG01023952001, GSVIVG01019667001, GSVIVG01037127001, GSVIVG01015021001, GSVIVG01025784001, GSVIVG01021495001, GSVIVG01003569001, GSVIVG01004810001, GSVIVG01011947001, GSVIVG01030002001, GSVIVG01025302001, GSVIVG01027385001, GSVIVG01033390001, GSVIVG01026077001, GSVIVG01021092001, GSVIVG01008893001, GSVIVG01015110001, GSVIVG01015851001, GSVIVG01001779001, GSVIVG01037278001, GSVIVG01008514001, GSVIVG01027887001, GSVIVG01016732001,
GSVIVG01014064001, GSVIVG01007345001, GSVIVG01011615001, GSVIVG01001307001, GSVIVG01011846001, GSVIVG01003955001, GSVIVG01008693001, GSVIVG01026510001, GSVIVG01029588001, GSVIVG01028938001, GSVIVG01010665001, GSVIVG01000037001, GSVIVG01026542001, GSVIVG01010789001, GSVIVG01027749001, GSVIVG01012712001, GSVIVG01019018001, GSVIVG01026747001, GSVIVG01035813001, GSVIVG01027480001, GSVIVG01032557001, GSVIVG01012376001, GSVIVG01037864001, GSVIVG01027121001, GSVIVG01032438001,
GSVIVG01008692001, GSVIVG01037095001, GSVIVG01017143001, GSVIVG01032574001, GSVIVG01027626001, GSVIVG01021114001, GSVIVG01013286001, GSVIVG01031340001, GSVIVG01028565001, GSVIVG01013785001, GSVIVG01009970001, GSVIVG01034129001, GSVIVG01038166001, GSVIVG01007732001, GSVIVG01030239001, GSVIVG01036139001, GSVIVG01001638001, GSVIVG01026415001, GSVIVG01009172001, GSVIVG01007223001, GSVIVG01030860001, GSVIVG01028118001, GSVIVG01021264001, GSVIVG01015293001, GSVIVG01010012001,
GSVIVG01009099001, GSVIVG01030865001, GSVIVG01016121001, GSVIVG01033197001, GSVIVG01007246001, GSVIVG01006942001, GSVIVG01016653001, GSVIVG01012227001, GSVIVG01031073001, GSVIVG01019448001, GSVIVG01028232001, GSVIVG01026099001, GSVIVG01028638001, GSVIVG01011800001, GSVIVG01034568001, GSVIVG01004082001, GSVIVG01013566001, GSVIVG01037362001, GSVIVG01024301001, GSVIVG01017368001, GSVIVG01032251001, GSVIVG01001223001, GSVIVG01012228001, GSVIVG01032675001, GSVIVG01025785001,
GSVIVG01026468001, GSVIVG01002536001, GSVIVG01014229001, GSVIVG01018472001, GSVIVG01027045001, GSVIVG01011834001, GSVIVG01005165001, GSVIVG01019267001, GSVIVG01037046001, GSVIVG01010535001, GSVIVG01008648001, GSVIVG01026570001, GSVIVG01012833001, GSVIVG01015875001, GSVIVG01028588001, GSVIVG01019838001, GSVIVG01010223001, GSVIVG01033459001, GSVIVG01022099001, GSVIVG01015032001, GSVIVG01035315001, GSVIVG01017760001, GSVIVG01032197001, GSVIVG01025513001, GSVIVG01008256001,
GSVIVG01012731001, GSVIVG01024636001, GSVIVG01014094001, GSVIVG01008255001, GSVIVG01037892001, GSVIVG01011379001, GSVIVG01020219001, GSVIVG01003545001, GSVIVG01035881001, GSVIVG01019820001, GSVIVG01009175001, GSVIVG01034211001, GSVIVG01016955001, GSVIVG01016312001, GSVIVG01037250001, GSVIVG01013249001, GSVIVG01037863001, GSVIVG01026487001, GSVIVG01037101001, GSVIVG01037132001, GSVIVG01035810001, GSVIVG01030574001, GSVIVG01010096001, GSVIVG01009581001, GSVIVG01037593001,
GSVIVG01036444001, GSVIVG01021366001, GSVIVG01006794001, GSVIVG01015121001, GSVIVG01017295001, GSVIVG01031685001, GSVIVG01019642001, GSVIVG01030815001, GSVIVG01016352001, GSVIVG01028486001, GSVIVG01007182001, GSVIVG01025303001, GSVIVG01009399001, GSVIVG01008931001, GSVIVG01003927001, GSVIVG01030504001, GSVIVG01022141001, GSVIVG01011482001, GSVIVG01028222001, GSVIVG01026370001, GSVIVG01019359001, GSVIVG01034942001, GSVIVG01001142001, GSVIVG01003413001, GSVIVG01001303001,
GSVIVG01010060001, GSVIVG01008998001, GSVIVG01022913001, GSVIVG01036214001, GSVIVG01035284001, GSVIVG01022629001, GSVIVG01025807001, GSVIVG01008954001, GSVIVG01034135001, GSVIVG01020190001, GSVIVG01031141001, GSVIVG01032766001, GSVIVG01008631001, GSVIVG01038203001, GSVIVG01025930001, GSVIVG01017948001, GSVIVG01037758001, GSVIVG01035418001, GSVIVG01025462001, GSVIVG01031720001, GSVIVG01004397001, GSVIVG01003608001, GSVIVG01018777001, GSVIVG01025029001, GSVIVG01018833001,
GSVIVG01033099001, GSVIVG01033793001, GSVIVG01027490001, GSVIVG01025038001, GSVIVG01003118001, GSVIVG01013672001, GSVIVG01016632001, GSVIVG01017910001, GSVIVG01038688001, GSVIVG01012993001, GSVIVG01034196001, GSVIVG01011423001, GSVIVG01033366001, GSVIVG01001195001, GSVIVG01012874001, GSVIVG01034580001, GSVIVG01000301001, GSVIVG01032215001, GSVIVG01038594001, GSVIVG01038373001, GSVIVG01018748001, GSVIVG01037427001, GSVIVG01034012001, GSVIVG01008891001, GSVIVG01014288001,
GSVIVG01029452001, GSVIVG01006276001, GSVIVG01016534001, GSVIVG01010326001, GSVIVG01011632001, GSVIVG01014701001, GSVIVG01000935001, GSVIVG01028707001, GSVIVG01001187001, GSVIVG01004446001, GSVIVG01033963001, GSVIVG01025502001, GSVIVG01014708001, GSVIVG01015874001, GSVIVG01012704001, GSVIVG01027049001, GSVIVG01015410001, GSVIVG01024022001, GSVIVG01021009001, GSVIVG01020922001, GSVIVG01036223001, GSVIVG01033564001, GSVIVG01016261001, GSVIVG01032509001, GSVIVG01028135001,
GSVIVG01028287001, GSVIVG01038795001, GSVIVG01009686001, GSVIVG01034156001, GSVIVG01020560001, GSVIVG01019840001, GSVIVG01014546001, GSVIVG01025397001, GSVIVG01004907001, GSVIVG01020725001, GSVIVG01035310001, GSVIVG01038349001, GSVIVG01001693001, GSVIVG01028698001, GSVIVG01037671001, GSVIVG01016703001, GSVIVG01034221001, GSVIVG01000761001, GSVIVG01033046001, GSVIVG01029017001, GSVIVG01020407001, GSVIVG01037807001, GSVIVG01011920001, GSVIVG01007281001, GSVIVG01024710001,
GSVIVG01023128001, GSVIVG01025423001, GSVIVG01025272001, GSVIVG01020549001, GSVIVG01002014001, GSVIVG01024263001, GSVIVG01006482001, GSVIVG01000380001, GSVIVG01023583001, GSVIVG01028866001, GSVIVG01000700001, GSVIVG01010475001, GSVIVG01011919001, GSVIVG01029247001, GSVIVG01032517001, GSVIVG01035934001, GSVIVG01024382001, GSVIVG01012253001, GSVIVG01001340001, GSVIVG01011424001, GSVIVG01035029001, GSVIVG01028795001, GSVIVG01034255001, GSVIVG01016053001, GSVIVG01024855001,
GSVIVG01028736001, GSVIVG01036213001, GSVIVG01029860001, GSVIVG01033965001, GSVIVG01007666001, GSVIVG01012777001, GSVIVG01031525001, GSVIVG01009495001, GSVIVG01013404001, GSVIVG01016373001, GSVIVG01023451001, GSVIVG01034067001, GSVIVG01024835001, GSVIVG01021635001, GSVIVG01025188001, GSVIVG01003663001, GSVIVG01037670001, GSVIVG01018776001, GSVIVG01019675001, GSVIVG01027776001, GSVIVG01032691001, GSVIVG01033589001, GSVIVG01010304001, GSVIVG01030895001, GSVIVG01003111001,
GSVIVG01018708001, GSVIVG01005030001, GSVIVG01031020001, GSVIVG01023813001, GSVIVG01008476001, GSVIVG01000219001, GSVIVG01017142001, GSVIVG01014730001, GSVIVG01033020001, GSVIVG01022990001, GSVIVG01033238001, GSVIVG01034638001, GSVIVG01036945001, GSVIVG01028986001, GSVIVG01017220001, GSVIVG01028169001, GSVIVG01014996001, GSVIVG01009864001, GSVIVG01034588001, GSVIVG01008564001, GSVIVG01027422001, GSVIVG01035868001, GSVIVG01012652001, GSVIVG01016854001, GSVIVG01002363001,
GSVIVG01011503001, GSVIVG01026984001, GSVIVG01032565001, GSVIVG01022833001, GSVIVG01032463001, GSVIVG01010741001, GSVIVG01033067001, GSVIVG01034897001, GSVIVG01008951001, GSVIVG01026742001, GSVIVG01029349001, GSVIVG01026922001, GSVIVG01002939001, GSVIVG01030143001, GSVIVG01003964001, GSVIVG01021697001, GSVIVG01008980001, GSVIVG01032661001, GSVIVG01028891001, GSVIVG01033762001, GSVIVG01023641001, GSVIVG01017196001, GSVIVG01012695001, GSVIVG01024134001, GSVIVG01000578001,
GSVIVG01029113001, GSVIVG01004634001, GSVIVG01016869001, GSVIVG01033571001, GSVIVG01022067001, GSVIVG01019566001, GSVIVG01018561001, GSVIVG01034457001, GSVIVG01028074001, GSVIVG01032803001, GSVIVG01035311001, GSVIVG01034713001, GSVIVG01013369001, GSVIVG01011244001, GSVIVG01031783001, GSVIVG01027259001, GSVIVG01032488001, GSVIVG01036348001, GSVIVG01009198001, GSVIVG01001275001, GSVIVG01031360001, GSVIVG01012636001, GSVIVG01008498001, GSVIVG01007619001, GSVIVG01010244001,
GSVIVG01008192001, GSVIVG01004823001, GSVIVG01010812001, GSVIVG01028756001, GSVIVG01001149001, GSVIVG01011464001, GSVIVG01035789001, GSVIVG01032795001, GSVIVG01022562001, GSVIVG01016313001, GSVIVG01017356001, GSVIVG01030113001, GSVIVG01009606001, GSVIVG01011897001, GSVIVG01025332001, GSVIVG01001109001, GSVIVG01016190001, GSVIVG01028071001, GSVIVG01026745001, GSVIVG01020335001, GSVIVG01028729001, GSVIVG01023255001, GSVIVG01030508001, GSVIVG01032029001, GSVIVG01027738001,
GSVIVG01015630001, GSVIVG01024205001, GSVIVG01016466001, GSVIVG01034881001, GSVIVG01013755001, GSVIVG01030624001, GSVIVG01025650001, GSVIVG01015754001, GSVIVG01038713001, GSVIVG01008132001, GSVIVG01012753001, GSVIVG01000714001, GSVIVG01038590001, GSVIVG01037703001, GSVIVG01024099001, GSVIVG01015623001, GSVIVG01035320001, GSVIVG01035343001, GSVIVG01007063001, GSVIVG01011814001, GSVIVG01020470001, GSVIVG01027581001, GSVIVG01009035001, GSVIVG01018278001, GSVIVG01038652001,
GSVIVG01010443001, GSVIVG01019850001, GSVIVG01033485001, GSVIVG01008454001, GSVIVG01015369001, GSVIVG01015218001, GSVIVG01007116001, GSVIVG01037753001, GSVIVG01027531001, GSVIVG01019128001, GSVIVG01009302001, GSVIVG01013241001, GSVIVG01010906001, GSVIVG01014488001, GSVIVG01016648001, GSVIVG01009631001, GSVIVG01024854001, GSVIVG01027742001, GSVIVG01022624001, GSVIVG01030780001, GSVIVG01014998001, GSVIVG01018816001, GSVIVG01009284001, GSVIVG01016898001, GSVIVG01017134001,
GSVIVG01018133001, GSVIVG01015290001, GSVIVG01027478001, GSVIVG01016366001, GSVIVG01019829001, GSVIVG01024622001, GSVIVG01024377001, GSVIVG01011539001, GSVIVG01004352001, GSVIVG01008000001, GSVIVG01037653001, GSVIVG01003426001, GSVIVG01010452001, GSVIVG01011104001, GSVIVG01028552001, GSVIVG01031183001, GSVIVG01031143001, GSVIVG01014158001, GSVIVG01033772001, GSVIVG01032818001, GSVIVG01027561001, GSVIVG01026290001, GSVIVG01011948001, GSVIVG01021147001, GSVIVG01019682001,
GSVIVG01022679001, GSVIVG01037261001, GSVIVG01002895001, GSVIVG01036452001, GSVIVG01012617001, GSVIVG01017086001, GSVIVG01026478001, GSVIVG01034521001, GSVIVG01018505001, GSVIVG01031377001, GSVIVG01020995001, GSVIVG01022295001, GSVIVG01037702001, GSVIVG01014543001, GSVIVG01007706001, GSVIVG01018973001, GSVIVG01024791001, GSVIVG01029073001, GSVIVG01033946001, GSVIVG01007594001, GSVIVG01016238001, GSVIVG01026491001, GSVIVG01027784001, GSVIVG01004324001, GSVIVG01009674001,
GSVIVG01001113001, GSVIVG01003706001, GSVIVG01017804001, GSVIVG01013758001, GSVIVG01028435001, GSVIVG01023482001, GSVIVG01002665001, GSVIVG01033017001, GSVIVG01024709001, GSVIVG01036936001, GSVIVG01031382001, GSVIVG01003653001, GSVIVG01032309001, GSVIVG01033637001, GSVIVG01014869001, GSVIVG01000391001, GSVIVG01011296001, GSVIVG01003773001, GSVIVG01022245001, GSVIVG01030026001, GSVIVG01028882001, GSVIVG01003463001, GSVIVG01014208001, GSVIVG01008907001, GSVIVG01029696001,
GSVIVG01003988001, GSVIVG01011932001, GSVIVG01015093001, GSVIVG01001202001, GSVIVG01035894001, GSVIVG01003976001, GSVIVG01033440001, GSVIVG01012159001, GSVIVG01019429001, GSVIVG01020817001, GSVIVG01020191001, GSVIVG01032765001, GSVIVG01001172001, GSVIVG01010959001, GSVIVG01004791001, GSVIVG01027777001, GSVIVG01015111001, GSVIVG01023148001, GSVIVG01017812001, GSVIVG01017611001, GSVIVG01016746001, GSVIVG01005620001, GSVIVG01017789001, GSVIVG01033961001, GSVIVG01004707001,
GSVIVG01037296001, GSVIVG01014346001, GSVIVG01027588001, GSVIVG01028082001, GSVIVG01013822001, GSVIVG01026611001, GSVIVG01027186001, GSVIVG01034037001, GSVIVG01018573001, GSVIVG01011906001, GSVIVG01033478001, GSVIVG01013757001, GSVIVG01000141001, GSVIVG01037100001, GSVIVG01029265001, GSVIVG01016103001, GSVIVG01009494001, GSVIVG01007932001, GSVIVG01038575001, GSVIVG01008421001, GSVIVG01034475001, GSVIVG01022548001, GSVIVG01003842001, GSVIVG01015966001, GSVIVG01029038001,
GSVIVG01012068001, GSVIVG01025040001, GSVIVG01017909001, GSVIVG01000583001, GSVIVG01011292001, GSVIVG01021926001, GSVIVG01018342001, GSVIVG01023783001, GSVIVG01038714001, GSVIVG01008019001, GSVIVG01011156001, GSVIVG01020040001, GSVIVG01023549001, GSVIVG01034504001, GSVIVG01035397001, GSVIVG01009592001, GSVIVG01034026001, GSVIVG01018629001, GSVIVG01019824001, GSVIVG01033406001, GSVIVG01021187001, GSVIVG01028052001, GSVIVG01019749001, GSVIVG01030219001, GSVIVG01013133001,
GSVIVG01033369001, GSVIVG01014076001, GSVIVG01011294001, GSVIVG01018574001, GSVIVG01024794001, GSVIVG01033893001, GSVIVG01028220001, GSVIVG01023144001, GSVIVG01017426001, GSVIVG01001808001, GSVIVG01024571001, GSVIVG01000249001, GSVIVG01037851001, GSVIVG01030073001, GSVIVG01004070001, GSVIVG01021753001, GSVIVG01000409001, GSVIVG01028619001, GSVIVG01031338001, GSVIVG01006453001, GSVIVG01019054001, GSVIVG01030050001, GSVIVG01018974001, GSVIVG01019417001, GSVIVG01015408001,
GSVIVG01010709001, GSVIVG01011096001, GSVIVG01016175001, GSVIVG01022428001, GSVIVG01014262001, GSVIVG01021406001, GSVIVG01010855001, GSVIVG01019651001, GSVIVG01032048001, GSVIVG01037333001, GSVIVG01004064001, GSVIVG01025967001, GSVIVG01028107001, GSVIVG01011926001, GSVIVG01024047001, GSVIVG01029171001, GSVIVG01001304001, GSVIVG01034672001, GSVIVG01012394001, GSVIVG01033723001, GSVIVG01011460001, GSVIVG01026614001, GSVIVG01031318001, GSVIVG01024194001, GSVIVG01015396001,
GSVIVG01035160001, GSVIVG01019392001, GSVIVG01036775001, GSVIVG01028263001, GSVIVG01025190001, GSVIVG01008737001, GSVIVG01016324001, GSVIVG01033354001, GSVIVG01032642001, GSVIVG01010694001, GSVIVG01018132001, GSVIVG01003188001, GSVIVG01010593001, GSVIVG01031930001, GSVIVG01029260001, GSVIVG01017644001, GSVIVG01018389001, GSVIVG01009289001, GSVIVG01036360001, GSVIVG01017427001, GSVIVG01008978001

Regulon: GSVIVG01014236001 targets
